L-cysteine biosynthesis in Cerasibacillus quisquiliarum

Class: Amino-acid biosynthesis. Proteins placed by automatic annotation (unreviewed entries).

Sub-pathway: L-cysteine from L-serine
Step 1 of 2: serine O-acetyltransferase (EC 2.3.1.30). Genes: cysE (CQU01_21890, A0A511V1Q6)
  L-serine + acetyl-CoA = O-acetyl-L-serine + CoA [RHEA:24560]
Step 2 of 2: cysteine synthase (EC 2.5.1.47). Genes: cysK (CQU01_15360, A0A511V008)
  O-acetyl-L-serine + hydrogen sulfide = L-cysteine + acetate [RHEA:14829]
